EMBL GEMs Epibacterium ulvae U95: genome-scale metabolic model of Epibacterium ulvae U95
Built automatically with CarveMe from the RefSeq genome (Machado et al. 2018, PMID 30192979).

The model has 1606 reactions, 1160 metabolites and 824 genes. Metabolites by compartment: cytosol 851, periplasm 173, extracellular space 136.
The model file names no subsystems; reactions are grouped by the subsystem or pathway that their identifiers have in BiGG, VMH, KEGG or MetaCyc, so a group may be only a fragment of its pathway.

Subsystems (reactions, genes):
- Cofactor and Prosthetic Group Biosynthesis: 145, 127
- Exchange and demand reactions: 141, 0
- Glycerophospholipid metabolism: 112, 13
- Cell Envelope Biosynthesis: 105, 42
- Nucleotide Salvage Pathway: 100, 48
- Transport, Inner Membrane: 96, 80
- Alternate Carbon Metabolism: 84, 74
- Transport, Outer Membrane Porin: 69, 4
- Membrane Lipid Metabolism: 59, 29
- Transport: 48, 45
- Arginine and proline metabolism: 39, 43
- Inorganic Ion Transport and Metabolism: 27, 20
- Murein Recycling: 25, 14
- PHAs Metabolism: 24, 3
- Glycolysis / Gluconeogenesis: 21, 28
- Transport, extracellular: 20, 12
- Purine and Pyrimidine Biosynthesis: 20, 18
- Oxidative Phosphorylation: 20, 22
- Tyrosine, Tryptophan, and Phenylalanine Metabolism: 19, 31
- Valine, leucine, and isoleucine metabolism: 18, 20
- Methionine Metabolism: 18, 13
- Reactions with no subsystem: 17, 12
- Folate Metabolism: 16, 16
- Lipopolysaccharide Biosynthesis / Recycling: 15, 11
- Transport, Outer Membrane: 13, 3
- Amino acids and related molecules: 13, 10
- Threonine and Lysine Metabolism: 13, 15
- Pentose phosphate pathway: 12, 12
- Carbohydrates and related molecules: 11, 6
- Nitrogen metabolism: 11, 8
- Histidine metabolism: 11, 14
- Murein Biosynthesis: 11, 8
- Cysteine Metabolism: 10, 17
- Citric Acid Cycle: 9, 10
- Alanine and Aspartate Metabolism: 9, 14
- Glycine and Serine Metabolism: 9, 11
- 4 hydroxyphenylacetate catabolism: 8, 4
- Pyruvate metabolism: 8, 12
- Lysine metabolism: 8, 7
- Methylglyoxal Metabolism: 7, 4
- Tyrosine metabolism: 6, 5
- Nucleotides and nucleic acids: 6, 5
- Aromatic Compounds Degradation, B Ketoadipate pathway: 6, 3
- Lipids: 6, 3
- Sulfur metabolism: 5, 5
- Polyprenyl Metabolism: 5, 2
- Glutamate metabolism: 5, 8
- Anaplerotic Reactions: 5, 7
- NAD Metabolism: 5, 3
- Vitamins and Cofactor Biosynthesis: 4, 4
- Nucleotides: 4, 2
- Amino Acid Metabolism: 4, 5
- Aromatic Compound degradation: 4, 1
- Fatty acid activation: 4, 1
- Central Metabolism: 4, 6
- Galactose metabolism: 4, 1
- Glycine, serine, alanine, and threonine metabolism: 4, 3
- Fatty Acid Degradation: 3, 2
- Lysine biosynthesis: 3, 2
- Nucleotide Metabolism: 3, 3
- TCA cycle: 3, 4
- Glycerolipid metabolism: 3, 5
- Other Amino Acid Metabolism: 3, 4
- Folate biosynthesis: 3, 2
- Pyrimidine catabolism: 3, 3
- Valine, leucine and isoleucine degradation: 3, 2
- Fructose and mannose metabolism: 3, 4
- Phosphate and sulfur: 3, 1
- Glyoxylate and dicarboxylate metabolism: 3, 5
- Fatty acid synthesis: 3, 2
- Propanoate metabolism: 2, 3
- Redox Metabolism: 2, 2
- Glycine, serine and threonine metabolism: 2, 2
- Alternate Carbon and Nitrogen source, Amines and Polyamines Metabolism: 2, 2
- Butanoate metabolism: 2, 2
- Glycerolipid Synthesis: 2, 1
- Transport, ABC system: 2, 9
- Riboflavin metabolism: 2, 3
- Membrane bioenergetics: 2, 0
- Glyoxylate Metabolism: 2, 2
- Glutathione metabolism: 2, 3
- Biomass and maintenance functions: 2, 3
- Gluconeogenesis: 2, 2
- Respiration: 2, 1
- Benzoate degradation: 1, 1
- Urea cycle and metabolism of amino groups: 1, 1
- Vitamins & Cofactor Biosynthesis: 1, 1
- Coenzymes and prosthetic groups: 1, 1
- Purine metabolism (De novo): 1, 2
- Stickland Reaction: 1, 1
- beta-Alanine metabolism: 1, 0
- Tetrahydrobiopterin: 1, 0
- Wood Ljungadhl Pathway: 1, 1
- Glycolysis: 1, 0
- Putative Transporters: 1, 0
- One carbon pool by folate: 1, 4
- Membrane Metabolism: 1, 0
- Calvin cycle/Pentose phosphate pathway: 1, 1
- Purine metabolism: 1, 1
- Terpenoid backbone biosynthesis: 1, 1
- Citrate cycle (TCA cycle): 1, 1
- Fatty acid elongation: 1, 2
- Channel-type facilitator: 1, 5
- Starch and sucrose metabolism: 1, 2
- Inositol phosphate metabolism: 1, 2
- 1 2 Propanediol Catabolism: 1, 1
- Inositol Metabolism: 1, 1
- Energy Metabolism: 1, 1
- Other: 1, 0
- Homogentisate Pathway: 1, 1
- Vitamin B6 metabolism: 1, 1
- Pyridoxine Metabolism: 1, 1
- Secondary transporters: 1, 0
- Alanine, aspartate and glutamate metabolism: 1, 1
- Oxidoreduction of electron transfer metabolites: 1, 1
- SUCC transport: 1, 1
- FUM transport: 1, 0
- Cofactor and Prosthetic Group Metabolism: 1, 3
- Thiamine metabolism: 1, 1
- Tryptophan metabolism: 1, 6
- UREA CYCLE: 1, 7

Biomass reaction Biomass reaction: 0.000215957 10-Formyltetrahydrofolate + 0.497466 L-Alanine + 0.000215957 S-Adenosyl-L-methionine + 0.286451 L-Arginine + 0.233442 L-Asparagine + 0.233442 L-Aspartate + 52.4155 ATP + 0.00504062 Calcium + 0.00504062 Chloride + 0.000557809 Coenzyme A + 9.68419e-05 Co2+ + 0.129292 CTP + 0.000686609 Cu2+ + 0.0886878 L-Cysteine + 0.0253397 DATP + 0.0261638 DCTP + 0.0261638 DGTP + 0.0253397 DTTP + 0.000215957 Flavin adenine dinucleotide oxidized + 0.00650293 Fe2+ + 0.00756142 Fe3+ + 0.254849 L-Glutamine + 0.254849 L-Glutamate + 0.59329 Glycine + 0.208303 GTP + 47.0666 H2O + 0.0917461 L-Histidine + 0.281354 L-Isoleucine + 0.189029 Potassium + 0.436303 L-Leucine + 0.332324 L-Lysine + 0.148832 L-Methionine + 0.00840103 Magnesium + 0.000215957 5,10-Methylenetetrahydrofolate + 0.000669178 Mn2+ + 9.68419e-05 Menaquinol 8 + 0.00177318 Nicotinamide adenine dinucleotide + 0.000432883 Nicotinamide adenine dinucleotide phosphate + 0.179414 L-Phenylalanine + 0.214074 L-Proline + 0.000215957 Pyridoxal 5'-phosphate + 0.000215957 Riboflavin + 0.208977 L-Serine + 0.004201 Sulfate + 0.000215957 5,6,7,8-Tetrahydrofolate + 0.000215957 Thiamine diphosphate + 0.245675 L-Threonine + 0.0550478 L-Tryptophan + 0.133541 L-Tyrosine + 0.0968419 Undecaprenyl-diphospho-N-acetylmuramoyl-(N-acetylglucosamine)-L-ala-D-glu-meso-2,6-diaminopimeloyl-D-ala-D-ala + 0.139553 UTP + 0.409798 L-Valine + 0.000330231 Zinc => 52.2462 ADP + 52.2462 H+ + 52.242 Phosphate + 0.749462 Diphosphate